Organism: Rhodanobacter glycinis. Proteins placed by automatic annotation (unreviewed entries).

Sub-pathway: FAD from FMN
Step 1 of 1: FAD synthase (EC 2.7.7.2); riboflavin kinase (EC 2.7.1.26). Genes: SAMN05192579_101160 (A0A1I3XUA6), EAH88_06265 (A0A502FNL4)
  FMN + ATP + H(+) = FAD + diphosphate [RHEA:17237]
  riboflavin + ATP = FMN + ADP + H(+) [RHEA:14357]

Pathway: FAD biosynthesis (cofactor biosynthesis) in Rhodanobacter glycinis.
